Apoptosis - multiple species - Mus pahari (shrew mouse)
KEGG pathway mpah04215
Organism: Mus pahari (shrew mouse) (Eukaryotes > Animals > Mammals > Rodents)
Projected from a reference pathway through KEGG orthologs, so not all of it need apply to this organism.
Class: Cellular Processes > Cell growth and death

Apoptosis is an evolutionarily conserved process used by multicellular organisms to developmentally regulate cell number or to eliminate cells that are potentially detrimental to the organism. The major players are caspases, caspase inhibitors, members of the Bcl-2 family of pro- and anti-apoptotic proteins and adaptors of the Ced-4/APAF-1 type. Mammals, by comparison with Caenorhabditis and Drosophila, exhibit highly complex extrinsic and intrinsic pathways for apoptosis induction. However, recent analyses of whole genome sequences from cnidarians (e.g. Hydra) suggest that the caspase and Bcl-2 families were already highly complex in cnidarians and that Caenorhabditis and Drosophila lost many of the genes involved in apoptosis.

Interactions and regulation (reference wiring, genes placed by orthology)
* Tnfrsf1a activates Fadd.
* Fadd activates Casp8.
* Casp8 activates Casp7.
* Bid group (Bid, Bcl2l11, Pmaip1, Bbc3) inhibits Bcl2/Bcl2l1.
* Bcl2/Bcl2l1 inhibits Bax and Bak1.
* Diablo inhibits Xiap group (Xiap, Birc5, 110321877 [BIRC2_3], 110327576 [BIRC2_3], 110328081 [BIRC2_3]).
* Xiap group inhibits Casp9, Casp7 and Casp3.
* Casp9 activates Casp7 and Casp3.
* Htra2 inhibits Xiap group.
* Septin4 inhibits Xiap group.
* 110316223 [CYC]/110317786 [CYC]/110332378 [CYC] activates Apaf1.
* Apaf1 activates Casp9.
* Mapk8/Mapk10/Mapk9 indirectly activates Apaf1.
* Birc7 inhibits Casp7.
* Ngfr activates Fadd.
* Bcl2l1 inhibits Bak1.

Genes
* Apaf1 (110326877): apoptotic protease-activating factor 1 isoform X1 [K02084]
* Bax (110320030): apoptosis regulator BAX isoform X1 [K02159]
* Bcl2 (110321591): apoptosis regulator Bcl-2 [K02161]
* Casp3 (110336608): caspase-3 [K02187; EC 3.4.22.56]
* Fadd (110333124): FAS-associated death domain protein [K02373]
* Bok (110322127): Bcl-2-related ovarian killer protein [K02561]
* Ngfr (110331904): tumor necrosis factor receptor superfamily member 16 [K02583]
* Tnfrsf1a (110316225): tumor necrosis factor receptor superfamily member 1A [K03158]
* Casp7 (110328167): caspase-7 [K04397; EC 3.4.22.60]
* Casp8 (110321675): caspase-8 isoform X1 [K04398; EC 3.4.22.61]
* Casp9 (110323338): caspase-9 isoform X1 [K04399; EC 3.4.22.62]
* Mapk8 (110325466): mitogen-activated protein kinase 8 isoform X1 [K04440; EC 2.7.11.24]
* Mapk10 (110330449): mitogen-activated protein kinase 10 isoform X1 [K04440; EC 2.7.11.24]
* Mapk9 (110332652): mitogen-activated protein kinase 9 isoform X1 [K04440; EC 2.7.11.24]
* Bcl2l1 (110318630): bcl-2-like protein 1 [K04570]
* Xiap (110313538): E3 ubiquitin-protein ligase XIAP isoform X1 [K04725; EC 2.3.2.27]
* Bid (110316901): BH3-interacting domain death agonist [K04726]
* Becn1 (110331121): beclin-1 isoform X1 [K08334]
* Htra2 (110317283): serine protease HTRA2, mitochondrial isoform X1 [K08669; EC 3.4.21.108]
* Birc5 (110332414): baculoviral IAP repeat-containing protein 5 [K08731]
* 110316223: cytochrome c [K08738]
* 110317786: cytochrome c [K08738]
* 110332378: cytochrome c-like [K08738]
* Pmaip1 (110333558): phorbol-12-myristate-13-acetate-induced protein 1 [K10131]
* Bbc3 (110336584): bcl-2-binding component 3 [K10132]
* Diablo (110312863): diablo homolog, mitochondrial isoform X1 [K10522]
* Birc6 (110335497): baculoviral IAP repeat-containing protein 6 [K10586; EC 2.3.2.23]
* Bak1 (110338169): bcl-2 homologous antagonist/killer isoform X1 [K14021]
* 110321877: baculoviral IAP repeat-containing protein 2 [K16060]
* 110327576: baculoviral IAP repeat-containing protein 2-like [K16060]
* 110328081: baculoviral IAP repeat-containing protein 3 [K16060]
* Birc7 (110319542): baculoviral IAP repeat-containing protein 7 [K16061]
* Bcl2l11 (110318278): bcl-2-like protein 11 isoform X1 [K16341]
* Septin4 (110332612): septin-4 isoform X1 [K16943]
